L-histidine biosynthesis in Paraeggerthella hongkongensis

Class: Amino-acid biosynthesis. Proteins placed by automatic annotation (unreviewed entries).

Sub-pathway: L-histidine from 5-phospho-alpha-D-ribose 1-diphosphate
Step 1 of 9: ATP phosphoribosyltransferase (EC 2.4.2.17). Genes: hisG (DMP08_04265, A0A3N0BHH9)
  1-(5-phospho-beta-D-ribosyl)-ATP + diphosphate = 5-phospho-alpha-D-ribose 1-diphosphate + ATP [RHEA:18473]
Step 2 of 9: phosphoribosyl-ATP diphosphatase (EC 3.6.1.31). Genes: DMP08_05305 (A0A3N0BDU3)
  1-(5-phospho-beta-D-ribosyl)-ATP + H2O = 1-(5-phospho-beta-D-ribosyl)-5'-AMP + diphosphate + H(+) [RHEA:22828]
Step 3 of 9: phosphoribosyl-AMP cyclohydrolase (EC 3.5.4.19); phosphoribosyl-ATP diphosphatase (EC 3.6.1.31). Genes: hisI (DMP08_04300, A0A3N0BGR1)
  1-(5-phospho-beta-D-ribosyl)-5'-AMP + H2O = 1-(5-phospho-beta-D-ribosyl)-5-[(5-phospho-beta-D-ribosylamino)methylideneamino]imidazole-4-carboxamide [RHEA:20049]
  1-(5-phospho-beta-D-ribosyl)-ATP + H2O = 1-(5-phospho-beta-D-ribosyl)-5'-AMP + diphosphate + H(+) [RHEA:22828]
Step 4 of 9: 1-(5-phosphoribosyl)-5-[(5-phosphoribosylamino)methylideneamino]imidazole-4-carboxamide isomerase (EC 5.3.1.16). Genes: hisA (DMP08_04290, A0A3N0BH61)
  1-(5-phospho-beta-D-ribosyl)-5-[(5-phospho-beta-D-ribosylamino)methylideneamino]imidazole-4-carboxamide = 5-[(5-phospho-1-deoxy-D-ribulos-1-ylimino)methylamino]-1-(5-phospho-beta-D-ribosyl)imidazole-4-carboxamide [RHEA:15469]
Step 5 of 9: imidazole glycerol-phosphate synthase (EC 4.3.2.10). Genes: hisF (DMP08_04295, A0A3N0BGB3)
  5-[(5-phospho-1-deoxy-D-ribulos-1-ylimino)methylamino]-1-(5-phospho-beta-D-ribosyl)imidazole-4-carboxamide + L-glutamine = D-erythro-1-(imidazol-4-yl)glycerol 3-phosphate + 5-amino-1-(5-phospho-beta-D-ribosyl)imidazole-4-carboxamide + L-glutamate + H(+) [RHEA:24793]
Step 5 of 9: imidazole glycerol-phosphate synthase (EC 4.3.2.10); glutaminase (EC 3.5.1.2). Genes: hisH (DMP08_04285, A0A3N0BGC1)
  5-[(5-phospho-1-deoxy-D-ribulos-1-ylimino)methylamino]-1-(5-phospho-beta-D-ribosyl)imidazole-4-carboxamide + L-glutamine = D-erythro-1-(imidazol-4-yl)glycerol 3-phosphate + 5-amino-1-(5-phospho-beta-D-ribosyl)imidazole-4-carboxamide + L-glutamate + H(+) [RHEA:24793]
  L-glutamine + H2O = L-glutamate + NH4(+) [RHEA:15889]
Step 6 of 9: imidazoleglycerol-phosphate dehydratase (EC 4.2.1.19). Genes: hisB (DMP08_04280, A0A3N0BG96)
  D-erythro-1-(imidazol-4-yl)glycerol 3-phosphate = 3-(imidazol-4-yl)-2-oxopropyl phosphate + H2O [RHEA:11040]
Step 7 of 9: histidinol-phosphate transaminase (EC 2.6.1.9). Genes: hisC (DMP08_04275, A0A3N0BGA4)
  L-histidinol phosphate + 2-oxoglutarate = 3-(imidazol-4-yl)-2-oxopropyl phosphate + L-glutamate [RHEA:23744]
Step 8 of 9: histidinol-phosphatase (EC 3.1.3.15). Genes: DMP08_02535 (A0A3N0BJZ4)
  L-histidinol phosphate + H2O = L-histidinol + phosphate [RHEA:14465]
Step 9 of 9: histidinol dehydrogenase (EC 1.1.1.23). Genes: hisD (DMP08_04270, A0A3N0BGJ7)
  L-histidinol + 2 NAD(+) + H2O = L-histidine + 2 NADH + 3 H(+) [RHEA:20641]
